Organism: Brassica rapa
Source: MapMan bin assignment (PLAZA 5.0)

Genes assigned to this bin (1):
- BraA07t28807Z

MapMan bin: RNA biosynthesis > DNA-dependent RNA polymerase (Pol) complexes > Pol I catalytic components > subunit 2
Identifier: 15.1.1.2
Parent bin: RNA biosynthesis > DNA-dependent RNA polymerase (Pol) complexes > Pol I catalytic components
